Glyoxylate cycle in Enhygromyxa salina

Class: Carbohydrate metabolism. Proteins placed by automatic annotation (unreviewed entries).

Sub-pathway: (S)-malate from isocitrate
Step 2 of 2: malate synthase (EC 2.3.3.9). Genes: aceB (ENSA5_49890, A0A2S9XHK9)
  glyoxylate + acetyl-CoA + H2O = (S)-malate + CoA + H(+) [RHEA:18181]
